A KEGG organism pathway
Organism: Mycolicibacterium vaccae (Prokaryotes > Bacteria > Actinomycetota > Mycolicibacterium)
Genes are placed on KEGG's reference pathway by orthology. The organism may not use every step.

## Reactions
* L-Tyrosine => L-Tyrosyl-tRNA(Tyr). ATP + L-Tyrosine + tRNA(Tyr) <=> AMP + Diphosphate + L-Tyrosyl-tRNA(Tyr) (R02918, EC 6.1.1.1). Catalysed by tyrosyl-tRNA synthetase: tyrS (MYVA_2807).
* L-Alanine => L-Alanyl-tRNA. ATP + L-Alanine + tRNA(Ala) <=> AMP + Diphosphate + L-Alanyl-tRNA (R03038, EC 6.1.1.7). Catalysed by alanyl-tRNA synthetase: alaS (MYVA_2546).
* L-Arginine => L-Arginyl-tRNA(Arg). ATP + L-Arginine + tRNA(Arg) <=> AMP + Diphosphate + L-Arginyl-tRNA(Arg) (R03646, EC 6.1.1.19). Catalysed by arginyl-tRNA synthetase: argS (MYVA_4165).
* L-Asparaginyl-tRNA(Asn) => L-Aspartyl-tRNA(Asn). L-Asparaginyl-tRNA(Asn) + L-Glutamate + Orthophosphate + ADP <=> L-Aspartyl-tRNA(Asn) + L-Glutamine + ATP + H2O (R04212, EC 6.3.5.6). Catalysed by aspartyl-tRNA(Asn)/glutamyl-tRNA(Gln) amidotransferase subunit A: gatA2 (MYVA_2001), MYVA_3246, gatA3 (MYVA_3248), MYVA_3903, MYVA_3910; aspartyl-tRNA(Asn)/glutamyl-tRNA(Gln) amidotransferase subunit B: gatB (MYVA_2003); aspartyl-tRNA(Asn)/glutamyl-tRNA(Gln) amidotransferase subunit C: gatC (MYVA_2000).
* L-Cysteine => L-Cysteinyl-tRNA(Cys). ATP + L-Cysteine + tRNA(Cys) <=> AMP + Diphosphate + L-Cysteinyl-tRNA(Cys) (R03650, EC 6.1.1.16). Catalysed by cysteinyl-tRNA synthetase: cysS2 (MYVA_5234).
* Glutaminyl-tRNA => L-Glutamyl-tRNA(Gln). Glutaminyl-tRNA + L-Glutamate + Orthophosphate + ADP <=> L-Glutamyl-tRNA(Gln) + L-Glutamine + ATP + H2O (R03905, EC 6.3.5.7). Catalysed by aspartyl-tRNA(Asn)/glutamyl-tRNA(Gln) amidotransferase subunit A: gatA2, MYVA_3246, gatA3, MYVA_3903, MYVA_3910; aspartyl-tRNA(Asn)/glutamyl-tRNA(Gln) amidotransferase subunit B: gatB; aspartyl-tRNA(Asn)/glutamyl-tRNA(Gln) amidotransferase subunit C: gatC.
* Glycine => Glycyl-tRNA(Gly). ATP + Glycine + tRNA(Gly) <=> AMP + Diphosphate + Glycyl-tRNA(Gly) (R03654, EC 6.1.1.14). Catalysed by glycyl-tRNA synthetase: MYVA_3641.
* L-Histidine => L-Histidyl-tRNA(His). ATP + L-Histidine + tRNA(His) <=> AMP + Diphosphate + L-Histidyl-tRNA(His) (R03655, EC 6.1.1.21). Catalysed by histidyl-tRNA synthetase: hisS (MYVA_2494).
* L-Isoleucine => L-Isoleucyl-tRNA(Ile). ATP + L-Isoleucine + tRNA(Ile) <=> AMP + Diphosphate + L-Isoleucyl-tRNA(Ile) (R03656, EC 6.1.1.5). Catalysed by isoleucyl-tRNA synthetase: ileS (MYVA_2665).
* L-Leucine => L-Leucyl-tRNA. ATP + L-Leucine + tRNA(Leu) <=> AMP + Diphosphate + L-Leucyl-tRNA (R03657, EC 6.1.1.4). Catalysed by leucyl-tRNA synthetase: leuS (MYVA_5981).
* L-Lysine => L-Lysyl-tRNA. ATP + L-Lysine + tRNA(Lys) <=> AMP + Diphosphate + L-Lysyl-tRNA (R03658, EC 6.1.1.6). Catalysed by lysyl-tRNA synthetase, class II: lysS1 (MYVA_2774), lysS2 (MYVA_5253).
* L-Methionine => L-Methionyl-tRNA. ATP + L-Methionine + tRNA(Met) <=> AMP + Diphosphate + L-Methionyl-tRNA (R03659, EC 6.1.1.10). Catalysed by methionyl-tRNA synthetase: metG (MYVA_4624).
* L-Methionyl-tRNA + 10-Formyltetrahydrofolate <=> Tetrahydrofolate + N-Formylmethionyl-tRNA (R03940, EC 2.1.2.9). Catalysed by methionyl-tRNA formyltransferase: fmt (MYVA_2588).
* L-Phenylalanine => L-Phenylalanyl-tRNA(Phe). ATP + L-Phenylalanine + tRNA(Phe) <=> AMP + Diphosphate + L-Phenylalanyl-tRNA(Phe) (R03660, EC 6.1.1.20). Catalysed by phenylalanyl-tRNA synthetase alpha chain: pheS (MYVA_2787); phenylalanyl-tRNA synthetase beta chain: pheT (MYVA_2788).
* L-Proline => L-Prolyl-tRNA(Pro). ATP + L-Proline + tRNA(Pro) <=> AMP + Diphosphate + L-Prolyl-tRNA(Pro) (R03661, EC 6.1.1.15). Catalysed by prolyl-tRNA synthetase: proS (MYVA_2219).
* L-Serine => L-Seryl-tRNA(Ser). ATP + L-Serine + tRNA(Ser) <=> AMP + Diphosphate + L-Seryl-tRNA(Ser) (R03662, EC 6.1.1.11). Catalysed by seryl-tRNA synthetase: serS (MYVA_5585).
* L-Threonine => L-Threonyl-tRNA(Thr). ATP + L-Threonine + tRNA(Thr) <=> AMP + Diphosphate + L-Threonyl-tRNA(Thr) (R03663, EC 6.1.1.3). Catalysed by threonyl-tRNA synthetase: thrS (MYVA_2451).
* L-Tryptophan => L-Tryptophanyl-tRNA(Trp). ATP + L-Tryptophan + tRNA(Trp) <=> AMP + Diphosphate + L-Tryptophanyl-tRNA(Trp) (R03664, EC 6.1.1.2). Catalysed by tryptophanyl-tRNA synthetase: trpS (MYVA_1311).
* L-Valine => L-Valyl-tRNA(Val). ATP + L-Valine + tRNA(Val) <=> AMP + Diphosphate + L-Valyl-tRNA(Val) (R03665, EC 6.1.1.9). Catalysed by valyl-tRNA synthetase: valS (MYVA_3781).
* L-Aspartate => L-Aspartyl-tRNA(Asp). tRNA(Asp) + L-Aspartate + ATP <=> L-Aspartyl-tRNA(Asp) + Diphosphate + AMP (R05577, EC 6.1.1.12). Catalysed by aspartyl-tRNA synthetase: aspS (MYVA_2521).
* L-Glutamate => L-Glutamyl-tRNA(Glu). tRNA(Glu) + L-Glutamate + ATP <=> L-Glutamyl-tRNA(Glu) + Diphosphate + AMP (R05578, EC 6.1.1.17). Catalysed by glutamyl-tRNA synthetase: gltX (MYVA_2020), MYVA_5493.
* L-Serine => L-Seryl-tRNA(Sec). ATP + L-Serine + tRNA(Sec) <=> AMP + Diphosphate + L-Seryl-tRNA(Sec) (R08218, EC 6.1.1.11). Catalysed by seryl-tRNA synthetase: serS.
* L-Seryl-tRNA(Sec) => L-Selenocysteinyl-tRNA(Sec). L-Seryl-tRNA(Sec) + Selenophosphoric acid <=> L-Selenocysteinyl-tRNA(Sec) + Orthophosphate (R08219, EC 2.9.1.1). Catalysed by L-seryl-tRNA(Ser) seleniumtransferase: selA (MYVA_0952).

## Other genes on the map
* MYVA_0011: tRNA-Ala [K14218]
* MYVA_4647: tRNA-Ala [K14218]
* MYVA_1832: tRNA-Ala [K14218]
* MYVA_3874: tRNA-Arg [K14219]
* MYVA_5536: tRNA-Arg [K14219]
* MYVA_4750: tRNA-Arg [K14219]
* MYVA_4166: tRNA-Arg [K14219]
* MYVA_3634: tRNA-Asn [K14220]
* MYVA_4925: tRNA-Asp [K14221]
* MYVA_2760: tRNA-Cys [K14222]
* MYVA_2407: tRNA-Cys [K14222]
* MYVA_2021: tRNA-Gln [K14223]
* MYVA_4608: tRNA-Gln [K14223]
* MYVA_4926: tRNA-Glu [K14224]
* MYVA_2022: tRNA-Glu [K14224]
* MYVA_0449: tRNA-Gly [K14225]
* MYVA_3840: tRNA-Gly [K14225]
* MYVA_2408: tRNA-Gly [K14225]
* MYVA_3900: tRNA-His [K14226]
* MYVA_0009: tRNA-Ile [K14227]
* MYVA_2614: tRNA-Ile [K14227]
* MYVA_2737: tRNA-Leu [K14228]
* MYVA_3415: tRNA-Leu [K14228]
* MYVA_4561: tRNA-Leu [K14228]
* MYVA_0027: tRNA-Leu [K14228]
* MYVA_4091: tRNA-Leu [K14228]
* MYVA_4927: tRNA-Lys [K14229]
* MYVA_3912: tRNA-Lys [K14229]
* MYVA_3619: tRNA-Met [K14230]
* MYVA_1037: tRNA-Met [K14230]
* MYVA_1566: tRNA-Met [K14230]
* MYVA_4924: tRNA-Phe [K14231]
* MYVA_5321: tRNA-Pro [K14232]
* MYVA_3839: tRNA-Pro [K14232]
* MYVA_2835: tRNA-Pro [K14232]
* MYVA_5543: tRNA-Ser [K14233]
* MYVA_5512: tRNA-Ser [K14233]
* MYVA_5413: tRNA-Ser [K14233]
* MYVA_5537: tRNA-Ser [K14233]
* MYVA_5059: tRNA-Thr [K14234]
* MYVA_1036: tRNA-Thr [K14234]
* MYVA_5283: tRNA-Thr [K14234]
* MYVA_1042: tRNA-Trp [K14235]
* MYVA_0796: tRNA-Tyr [K14236]
* MYVA_2406: tRNA-Val [K14237]
* MYVA_2409: tRNA-Val [K14237]
* MYVA_3570: tRNA-Val [K14237]
* MYVA_0951: tRNA-Sec [K14238]

This pathway is Aminoacyl-tRNA biosynthesis - Mycolicibacterium vaccae.
KEGG pathway mvq00970
Class: Genetic Information Processing > Translation
